Organism: Perca flavescens. Proteins placed by automatic annotation (unreviewed entries).

Sub-pathway: acetoacetate from (S)-3-hydroxy-3-methylglutaryl-CoA
Step 1 of 1: hydroxymethylglutaryl-CoA lyase (EC 4.1.3.4). Genes: EPR50_G00202610 (A0A484C4E8), EPR50_G00177580 (A0A484CGQ7)
  (3S)-3-hydroxy-3-methylglutaryl-CoA = acetoacetate + acetyl-CoA [RHEA:24404]

Pathway: (S)-3-hydroxy-3-methylglutaryl-CoA degradation (metabolic intermediate metabolism) in Perca flavescens.
